Biotin biosynthesis in Teredinibacter turnerae T7901

Genome GCF_000023025.1 (Gammaproteobacteria); 7 of 8 orthologous groups present.

- UbiE, Ubiquinone/menaquinone biosynthesis C-methylase UbiE/MenG (COG2226): TERTU_RS00975 (WP_015820259.1, 199 aa), TERTU_RS01825 (WP_015818961.1, 246 aa), TERTU_RS01920 (WP_015819782.1, 206 aa), TERTU_RS02165 (WP_015817744.1, 570 aa), TERTU_RS09375 (WP_015816966.1, 285 aa), TERTU_RS09605 (WP_015817426.1, 245 aa), TERTU_RS11485 (WP_041590215.1, 276 aa), TERTU_RS14505 (WP_041590257.1, 249 aa), TERTU_RS15935 (WP_015820173.1, 249 aa), TERTU_RS17645 (WP_015818012.1, 324 aa), TERTU_RS19050 (WP_015820911.1, 384 aa)
- CypX, Cytochrome P450 (COG2124; EC 1.14.14.46): TERTU_RS10120 (WP_015819199.1, 410 aa)
- BioF, 7-keto-8-aminopelargonate synthetase (COG0156; EC 2.3.1.47): TERTU_RS02160 (WP_228378307.1, 393 aa), TERTU_RS08870 (WP_015820217.1, 411 aa)
- BioA, Adenosylmethionine-8-amino-7-oxononanoate aminotransferase (COG0161; EC 2.6.1.62): TERTU_RS05380 (WP_015819708.1, 435 aa), TERTU_RS10410 (WP_015819870.1, 454 aa)
- BioD, Dethiobiotin synthetase (COG0132; EC 6.3.3.3): TERTU_RS02170 (WP_015817249.1, 233 aa)
- BioB, Biotin synthase (COG0502; EC 2.8.1.6): TERTU_RS02155 (WP_015820145.1, 351 aa), TERTU_RS14660 (WP_015817367.1, 446 aa)
- BirA2, Biotin-protein ligase (COG0340; EC 6.3.4.15): TERTU_RS03785 (WP_015817337.1, 331 aa)
Not found in this genome: BioW (COG1424)
